Pathway: Novobiocin biosynthesis - Acetobacter sp. JWB
KEGG pathway acet00401
Organism: Acetobacter sp. JWB (Prokaryotes > Bacteria > Alphaproteobacteria > Acetobacter)
Derived from the reference map by orthology, which does not show that the pathway is active here.
Class: Metabolism > Biosynthesis of other secondary metabolites

Reactions
L-Tyrosine <=> 3-(4-Hydroxyphenyl)pyruvate. L-Tyrosine + 2-Oxoglutarate <=> 3-(4-Hydroxyphenyl)pyruvate + L-Glutamate (R00734, EC 2.6.1.1, 2.6.1.9). Catalysed by aspartate aminotransferase: DS739_09945, DS739_09950; histidinol-phosphate aminotransferase: DS739_11300.
Prephenate => 3-(4-Hydroxyphenyl)pyruvate. Prephenate + NAD+ <=> 3-(4-Hydroxyphenyl)pyruvate + CO2 + NADH + H+ (R01728, EC 1.3.1.12). Catalysed by cyclohexadieny/prephenate dehydrogenase: DS739_01150.
